Glycerolipid metabolism in Saccharomyces eubayanus (part 4 of 4)
Subsystem of ecModel_batch (Yeast-Species-GEMs, ec_Saccharomyces_eubayanus_GEM), a genome-scale metabolic model of Saccharomyces eubayanus. It holds 463 reactions and 28 genes.

330. dihydroxyacetone phosphate acyltransferase (16:0), ER membrane (r_2312), EC 2.3.1.15, 2.3.1.42
   palmitoyl-CoA + dihydroxyacetone phosphate → CoA + acylglycerone phosphate (16:0)  (endoplasmic reticulum membrane)
   Genes: SCT1 [A0A0L8RG02_SACEU] or GPT2 [YKR067W]

331. dihydroxyacetone phosphate acyltransferase (16:1), ER membrane (r_2313), EC 2.3.1.15, 2.3.1.42
   palmitoleoyl-CoA(4-) + dihydroxyacetone phosphate → CoA + acylglycerone phosphate (16:1)  (endoplasmic reticulum membrane)
   Genes: SCT1 [A0A0L8RG02_SACEU] or GPT2 [YKR067W]

332. dihydroxyacetone phosphate acyltransferase (18:0), ER membrane (r_2314), EC 2.3.1.15, 2.3.1.42
   stearoyl-CoA + dihydroxyacetone phosphate → CoA + acylglycerone phosphate (18:0)  (endoplasmic reticulum membrane)
   Genes: GPT2 [YKR067W]

333. dihydroxyacetone phosphate acyltransferase (18:1), ER membrane (r_2315), EC 2.3.1.15, 2.3.1.42
   oleoyl-CoA + dihydroxyacetone phosphate → CoA + acylglycerone phosphate (18:1)  (endoplasmic reticulum membrane)
   Genes: GPT2 [YKR067W]

334. glycerol-3-phosphate acyltransferase (16:0), lipid particle (r_2316), EC 2.3.1.15, 2.3.1.42
   glycerol 3-phosphate + palmitoyl-CoA → CoA + 1-acyl-sn-glycerol 3-phosphate (16:0)  (lipid particle)
   Genes: GPT2 [YKR067W]

335. 1-acyl-sn-glycerol-3-phosphate acyltransferase (1-16:0, 2-18:1), lipid particle (No1) (r_2340No1)
   oleoyl-CoA [lipid particle] + 1-acyl-sn-glycerol 3-phosphate (16:0) [lipid particle] + 0.0037037 prot_A0A0L8RLC1 [cytoplasm] → CoA [lipid particle] + phosphatidate (1-16:0, 2-18:1) [lipid particle]
   Genes: SLC1 [A0A0L8RLC1_SACEU]

336. glycerol-3-phosphate acyltransferase (16:1), lipid particle (r_2317), EC 2.3.1.15, 2.3.1.42
   glycerol 3-phosphate + palmitoleoyl-CoA(4-) → CoA + 1-acyl-sn-glycerol 3-phosphate (16:1)  (lipid particle)
   Genes: GPT2 [YKR067W]

337. 1-acyl-sn-glycerol-3-phosphate acyltransferase (1-16:1, 2-18:1), lipid particle (No1) (r_2341No1)
   oleoyl-CoA [lipid particle] + 1-acyl-sn-glycerol 3-phosphate (16:1) [lipid particle] + 0.0037037 prot_A0A0L8RLC1 [cytoplasm] → CoA [lipid particle] + phosphatidate (1-16:1, 2-18:1) [lipid particle]
   Genes: SLC1 [A0A0L8RLC1_SACEU]

338. glycerol-3-phosphate acyltransferase (18:0), lipid particle (r_2318), EC 2.3.1.15, 2.3.1.42
   glycerol 3-phosphate + stearoyl-CoA → CoA + 1-acyl-sn-glycerol 3-phosphate (18:0)  (lipid particle)
   Genes: GPT2 [YKR067W]

339. 1-acyl-sn-glycerol-3-phosphate acyltransferase (1-18:0, 2-18:1), lipid particle (No1) (r_2342No1)
   oleoyl-CoA [lipid particle] + 1-acyl-sn-glycerol 3-phosphate (18:0) [lipid particle] + 0.0037037 prot_A0A0L8RLC1 [cytoplasm] → CoA [lipid particle] + phosphatidate (1-18:0, 2-18:1) [lipid particle]
   Genes: SLC1 [A0A0L8RLC1_SACEU]

340. glycerol-3-phosphate acyltransferase (18:1), lipid particle (r_2319), EC 2.3.1.15, 2.3.1.42
   glycerol 3-phosphate + oleoyl-CoA → CoA + 1-acyl-sn-glycerol 3-phosphate (18:1)  (lipid particle)
   Genes: GPT2 [YKR067W]

341. 1-acyl-sn-glycerol-3-phosphate acyltransferase (1-18:1, 2-18:1), lipid particle (No1) (r_2343No1)
   oleoyl-CoA [lipid particle] + 1-acyl-sn-glycerol 3-phosphate (18:1) [lipid particle] + 0.0037037 prot_A0A0L8RLC1 [cytoplasm] → CoA [lipid particle] + phosphatidate (1-18:1, 2-18:1) [lipid particle]
   Genes: SLC1 [A0A0L8RLC1_SACEU]

342. dihydroxyacetone phosphate acyltransferase (16:0), lipid particle (r_2320), EC 2.3.1.15, 2.3.1.42
   dihydroxyacetone phosphate + palmitoyl-CoA → CoA + acylglycerone phosphate (16:0)  (lipid particle)
   Genes: GPT2 [YKR067W]

343. dihydroxyacetone phosphate acyltransferase (16:1), lipid particle (r_2321), EC 2.3.1.15, 2.3.1.42
   dihydroxyacetone phosphate + palmitoleoyl-CoA(4-) → CoA + acylglycerone phosphate (16:1)  (lipid particle)
   Genes: GPT2 [YKR067W]

344. dihydroxyacetone phosphate acyltransferase (18:0), lipid particle (r_2322), EC 2.3.1.15, 2.3.1.42
   dihydroxyacetone phosphate + stearoyl-CoA → CoA + acylglycerone phosphate (18:0)  (lipid particle)
   Genes: GPT2 [YKR067W]

345. dihydroxyacetone phosphate acyltransferase (18:1), lipid particle (r_2323), EC 2.3.1.15, 2.3.1.42
   dihydroxyacetone phosphate + oleoyl-CoA → CoA + acylglycerone phosphate (18:1)  (lipid particle)
   Genes: GPT2 [YKR067W]

346. DGPP phosphatase (1-16:0, 2-16:1), vacuolar membrane (r_3224), EC 3.1.3.4, 3.1.3.81
   H2O + 1,2-diacylglycerol 3-diphosphate (1-16:0, 2-16:1) → phosphatidate (1-16:0, 2-16:1) + phosphate + H+  (vacuolar membrane)
   Genes: DPP1 [A0A0L8RNU7_SACEU]

347. PA phosphatase (1-16:0, 2-16:1), vacuolar membrane (r_2352), EC 3.1.3.4, 3.1.3.81
   phosphatidate (1-16:0, 2-16:1) + H2O → phosphate + diglyceride (1-16:0, 2-16:1)  (vacuolar membrane)
   Genes: DPP1 [A0A0L8RNU7_SACEU]

348. DGPP phosphatase (1-16:1, 2-16:1), vacuolar membrane (r_3225), EC 3.1.3.4, 3.1.3.81
   H2O + 1,2-diacylglycerol 3-diphosphate (1-16:1, 2-16:1) → phosphate + phosphatidate (1-16:1, 2-16:1) + H+  (vacuolar membrane)
   Genes: DPP1 [A0A0L8RNU7_SACEU]

349. PA phosphatase (1-16:1, 2-16:1), vacuolar membrane (r_2354), EC 3.1.3.4, 3.1.3.81
   H2O + phosphatidate (1-16:1, 2-16:1) → phosphate + diglyceride (1-16:1, 2-16:1)  (vacuolar membrane)
   Genes: DPP1 [A0A0L8RNU7_SACEU]

350. DGPP phosphatase (1-18:0, 2-16:1), vacuolar membrane (r_3226), EC 3.1.3.4, 3.1.3.81
   H2O + 1,2-diacylglycerol 3-diphosphate (1-18:0, 2-16:1) → phosphate + phosphatidate (1-18:0, 2-16:1) + H+  (vacuolar membrane)
   Genes: DPP1 [A0A0L8RNU7_SACEU]

351. PA phosphatase (1-18:0, 2-16:1), vacuolar membrane (r_2356), EC 3.1.3.4, 3.1.3.81
   H2O + phosphatidate (1-18:0, 2-16:1) → phosphate + diglyceride (1-18:0, 2-16:1)  (vacuolar membrane)
   Genes: DPP1 [A0A0L8RNU7_SACEU]

352. DGPP phosphatase (1-18:1, 2-16:1), vacuolar membrane (r_3227), EC 3.1.3.4, 3.1.3.81
   H2O + 1,2-diacylglycerol 3-diphosphate (1-18:1, 2-16:1) → phosphate + phosphatidate (1-18:1, 2-16:1) + H+  (vacuolar membrane)
   Genes: DPP1 [A0A0L8RNU7_SACEU]

353. PA phosphatase (1-18:1, 2-16:1), vacuolar membrane (r_2358), EC 3.1.3.4, 3.1.3.81
   H2O + phosphatidate (1-18:1, 2-16:1) → phosphate + diglyceride (1-18:1, 2-16:1)  (vacuolar membrane)
   Genes: DPP1 [A0A0L8RNU7_SACEU]

354. DGPP phosphatase (1-16:0, 2-18:1), vacuolar membrane (r_3228), EC 3.1.3.4, 3.1.3.81
   H2O + 1,2-diacylglycerol 3-diphosphate (1-16:0, 2-18:1) → phosphate + phosphatidate (1-16:0, 2-18:1) + H+  (vacuolar membrane)
   Genes: DPP1 [A0A0L8RNU7_SACEU]

355. PA phosphatase (1-16:0, 2-18:1), vacuolar membrane (r_2353), EC 3.1.3.4, 3.1.3.81
   H2O + phosphatidate (1-16:0, 2-18:1) → phosphate + diglyceride (1-16:0, 2-18:1)  (vacuolar membrane)
   Genes: DPP1 [A0A0L8RNU7_SACEU]

356. DGPP phosphatase (1-16:1, 2-18:1), vacuolar membrane (r_3229), EC 3.1.3.4, 3.1.3.81
   H2O + 1,2-diacylglycerol 3-diphosphate (1-16:1, 2-18:1) → phosphate + phosphatidate (1-16:1, 2-18:1) + H+  (vacuolar membrane)
   Genes: DPP1 [A0A0L8RNU7_SACEU]

357. PA phosphatase (1-16:1, 2-18:1), vacuolar membrane (r_2355), EC 3.1.3.4, 3.1.3.81
   H2O + phosphatidate (1-16:1, 2-18:1) → phosphate + diglyceride (1-16:1, 2-18:1)  (vacuolar membrane)
   Genes: DPP1 [A0A0L8RNU7_SACEU]

358. DGPP phosphatase (1-18:0, 2-18:1), vacuolar membrane (r_3230), EC 3.1.3.4, 3.1.3.81
   H2O + 1,2-diacylglycerol 3-diphosphate (1-18:0, 2-18:1) → phosphate + phosphatidate (1-18:0, 2-18:1) + H+  (vacuolar membrane)
   Genes: DPP1 [A0A0L8RNU7_SACEU]

359. PA phosphatase (1-18:0, 2-18:1), vacuolar membrane (r_2357), EC 3.1.3.4, 3.1.3.81
   H2O + phosphatidate (1-18:0, 2-18:1) → phosphate + diglyceride (1-18:0, 2-18:1)  (vacuolar membrane)
   Genes: DPP1 [A0A0L8RNU7_SACEU]

360. DGPP phosphatase (1-18:1, 2-18:1), vacuolar membrane (r_3231), EC 3.1.3.4, 3.1.3.81
   H2O + 1,2-diacylglycerol 3-diphosphate (1-18:1, 2-18:1) → phosphate + phosphatidate (1-18:1, 2-18:1) + H+  (vacuolar membrane)
   Genes: DPP1 [A0A0L8RNU7_SACEU]

361. PA phosphatase (1-18:1, 2-18:1), vacuolar membrane (r_2359), EC 3.1.3.4, 3.1.3.81
   H2O + phosphatidate (1-18:1, 2-18:1) → phosphate + diglyceride (1-18:1, 2-18:1)  (vacuolar membrane)
   Genes: DPP1 [A0A0L8RNU7_SACEU]

362. lysoPA phosphatase (16:0), vacuolar membrane (r_3244), EC 3.1.3.4, 3.1.3.81
   H2O + 1-acyl-sn-glycerol 3-phosphate (16:0) → phosphate + 1-monoglyceride (16:0)  (vacuolar membrane)
   Genes: DPP1 [A0A0L8RNU7_SACEU]

363. lysoPA phosphatase (16:1), vacuolar membrane (r_3245), EC 3.1.3.4, 3.1.3.81
   H2O + 1-acyl-sn-glycerol 3-phosphate (16:1) → phosphate + 1-monoglyceride (16:1)  (vacuolar membrane)
   Genes: DPP1 [A0A0L8RNU7_SACEU]

364. lysoPA phosphatase (18:0), vacuolar membrane (r_3246), EC 3.1.3.4, 3.1.3.81
   H2O + 1-acyl-sn-glycerol 3-phosphate (18:0) → phosphate + 1-monoglyceride (18:0)  (vacuolar membrane)
   Genes: DPP1 [A0A0L8RNU7_SACEU]

365. lysoPA phosphatase (18:1), vacuolar membrane (r_3247), EC 3.1.3.4, 3.1.3.81
   H2O + 1-acyl-sn-glycerol 3-phosphate (18:1) → phosphate + 1-monoglyceride (18:1)  (vacuolar membrane)
   Genes: DPP1 [A0A0L8RNU7_SACEU]

366. PC phospholipase A2 (1-16:0, 2-16:1), lipid particle (r_3316), EC 3.1.1.3
   H2O + phosphatidylcholine (1-16:0, 2-16:1) → H+ + palmitoleate + 1-acylglycerophosphocholine (16:0)  (lipid particle)
   Genes: TGL4 [Saccharomyces_eubayanus@Seq_261]

367. PC phospholipase A2 (1-16:1, 2-16:1), lipid particle (r_3317), EC 3.1.1.3
   H2O + phosphatidylcholine (1-16:1, 2-16:1) → H+ + palmitoleate + 1-acylglycerophosphocholine (16:1)  (lipid particle)
   Genes: TGL4 [Saccharomyces_eubayanus@Seq_261]

368. PC phospholipase A2 (1-18:0, 2-16:1), lipid particle (r_3318), EC 3.1.1.3
   H2O + phosphatidylcholine (1-18:0, 2-16:1) → H+ + palmitoleate + 1-acylglycerophosphocholine (18:0)  (lipid particle)
   Genes: TGL4 [Saccharomyces_eubayanus@Seq_261]

369. PC phospholipase A2 (1-18:1, 2-16:1), lipid particle (r_3319), EC 3.1.1.3
   H2O + phosphatidylcholine (1-18:1, 2-16:1) → H+ + palmitoleate + 1-acylglycerophosphocholine (18:1)  (lipid particle)
   Genes: TGL4 [Saccharomyces_eubayanus@Seq_261]

370. PC phospholipase A2 (1-16:0, 2-18:1), lipid particle (r_3320), EC 3.1.1.3
   H2O + phosphatidylcholine (1-16:0, 2-18:1) → H+ + oleate + 1-acylglycerophosphocholine (16:0)  (lipid particle)
   Genes: TGL4 [Saccharomyces_eubayanus@Seq_261]

371. PC phospholipase A2 (1-16:1, 2-18:1), lipid particle (r_3321), EC 3.1.1.3
   H2O + phosphatidylcholine (1-16:1, 2-18:1) → H+ + oleate + 1-acylglycerophosphocholine (16:1)  (lipid particle)
   Genes: TGL4 [Saccharomyces_eubayanus@Seq_261]

372. PC phospholipase A2 (1-18:0, 2-18:1), lipid particle (r_3322), EC 3.1.1.3
   H2O + phosphatidylcholine (1-18:0, 2-18:1) → H+ + oleate + 1-acylglycerophosphocholine (18:0)  (lipid particle)
   Genes: TGL4 [Saccharomyces_eubayanus@Seq_261]

373. PC phospholipase A2 (1-18:1, 2-18:1), lipid particle (r_3323), EC 3.1.1.3
   H2O + phosphatidylcholine (1-18:1, 2-18:1) → H+ + oleate + 1-acylglycerophosphocholine (18:1)  (lipid particle)
   Genes: TGL4 [Saccharomyces_eubayanus@Seq_261]

374. PE phospholipase A2 (1-16:0, 2-16:1), lipid particle (r_3324), EC 3.1.1.3
   H2O + phosphatidylethanolamine (1-16:0, 2-16:1) → H+ + palmitoleate + 1-acylglycerophosphoethanolamine (16:0)  (lipid particle)
   Genes: TGL4 [Saccharomyces_eubayanus@Seq_261]

375. lysoPE (1-16:0) oleoyl-CoA acyltransferase, lipid particle (r_3312), EC 3.1.1.3
   oleoyl-CoA + 1-acylglycerophosphoethanolamine (16:0) → CoA + phosphatidylethanolamine (1-16:0, 2-18:1)  (lipid particle)
   Genes: TGL3 [A0A0L8RDZ1_SACEU]

376. PE phospholipase A2 (1-16:0, 2-18:1), lipid particle (r_3328), EC 3.1.1.3
   H2O + phosphatidylethanolamine (1-16:0, 2-18:1) → H+ + oleate + 1-acylglycerophosphoethanolamine (16:0)  (lipid particle)
   Genes: TGL4 [Saccharomyces_eubayanus@Seq_261]

377. PE phospholipase A2 (1-16:1, 2-16:1), lipid particle (r_3325), EC 3.1.1.3
   H2O + phosphatidylethanolamine (1-16:1, 2-16:1) → H+ + palmitoleate + 1-acylglycerophosphoethanolamine (16:1)  (lipid particle)
   Genes: TGL4 [Saccharomyces_eubayanus@Seq_261]

378. lysoPE (1-16:1) oleoyl-CoA acyltransferase, lipid particle (r_3313), EC 3.1.1.3
   oleoyl-CoA + 1-acylglycerophosphoethanolamine (16:1) → CoA + phosphatidylethanolamine (1-16:1, 2-18:1)  (lipid particle)
   Genes: TGL3 [A0A0L8RDZ1_SACEU]

379. PE phospholipase A2 (1-16:1, 2-18:1), lipid particle (r_3329), EC 3.1.1.3
   H2O + phosphatidylethanolamine (1-16:1, 2-18:1) → H+ + oleate + 1-acylglycerophosphoethanolamine (16:1)  (lipid particle)
   Genes: TGL4 [Saccharomyces_eubayanus@Seq_261]

380. PE phospholipase A2 (1-18:0, 2-16:1), lipid particle (r_3326), EC 3.1.1.3
   H2O + phosphatidylethanolamine (1-18:0, 2-16:1) → H+ + palmitoleate + 1-acylglycerophosphoethanolamine (18:0)  (lipid particle)
   Genes: TGL4 [Saccharomyces_eubayanus@Seq_261]

381. lysoPE (1-18:0) oleoyl-CoA acyltransferase, lipid particle (r_3314), EC 3.1.1.3
   oleoyl-CoA + 1-acylglycerophosphoethanolamine (18:0) → CoA + phosphatidylethanolamine (1-18:0, 2-18:1)  (lipid particle)
   Genes: TGL3 [A0A0L8RDZ1_SACEU]

382. PE phospholipase A2 (1-18:0, 2-18:1), lipid particle (r_3330), EC 3.1.1.3
   H2O + phosphatidylethanolamine (1-18:0, 2-18:1) → H+ + oleate + 1-acylglycerophosphoethanolamine (18:0)  (lipid particle)
   Genes: TGL4 [Saccharomyces_eubayanus@Seq_261]

383. PE phospholipase A2 (1-18:1, 2-16:1), lipid particle (r_3327), EC 3.1.1.3
   H2O + phosphatidylethanolamine (1-18:1, 2-16:1) → H+ + palmitoleate + 1-acylglycerophosphoethanolamine (18:1)  (lipid particle)
   Genes: TGL4 [Saccharomyces_eubayanus@Seq_261]

384. lysoPE (1-18:1) oleoyl-CoA acyltransferase, lipid particle (r_3315), EC 3.1.1.3
   oleoyl-CoA + 1-acylglycerophosphoethanolamine (18:1) → CoA + phosphatidylethanolamine (1-18:1, 2-18:1)  (lipid particle)
   Genes: TGL3 [A0A0L8RDZ1_SACEU]

385. PE phospholipase A2 (1-18:1, 2-18:1), lipid particle (r_3331), EC 3.1.1.3
   H2O + phosphatidylethanolamine (1-18:1, 2-18:1) → H+ + oleate + 1-acylglycerophosphoethanolamine (18:1)  (lipid particle)
   Genes: TGL4 [Saccharomyces_eubayanus@Seq_261]

386. glycerol kinase (r_0488), EC 2.7.1.30
   ATP + glycerol → ADP + glycerol 3-phosphate + H+  (cytoplasm)
   Genes: GUT1 [A0A0L8RE86_SACEU]

387. glycerol-3-phosphatase (r_0489), EC 3.1.3.21
   glycerol 3-phosphate + H2O → glycerol + phosphate  (cytoplasm)
   Genes: GPP2 [YER062C] or GPP1 [A0A0L8RKJ6_SACEU]

388. diacylglycerol acyltransferase (1-16:0, 2-16:1, 3-16:0), lipid particle (r_2400), EC 2.3.1.20, 2.3.1.22
   palmitoyl-CoA + diglyceride (1-16:0, 2-16:1) → CoA + triglyceride (1-16:0, 2-16:1, 3-16:0)  (lipid particle)
   Genes: DGA1 [A0A0L8RBC1_SACEU]

389. TAG lipase (1-16:0, 2-16:1, 3-16:0), lipid particle (r_3264), EC 3.1.1.-, 3.1.1.3
   triglyceride (1-16:0, 2-16:1, 3-16:0) + H2O → H+ + palmitate + diglyceride (1-16:0, 2-16:1)  (lipid particle)
   Genes: LDH1 [A0A0L8RLX5_SACEU] or TGL4 [Saccharomyces_eubayanus@Seq_261] or TGL3 [A0A0L8RDZ1_SACEU] or TGL5 [YOR081C] or ATG15 [A0A0L8RMN3_SACEU]

390. diacylglycerol acyltransferase (1-16:0, 2-16:1, 3-16:1), lipid particle (r_2408), EC 2.3.1.20, 2.3.1.22
   palmitoleoyl-CoA(4-) + diglyceride (1-16:0, 2-16:1) → CoA + triglyceride (1-16:0, 2-16:1, 3-16:1)  (lipid particle)
   Genes: DGA1 [A0A0L8RBC1_SACEU]

391. TAG lipase (1-16:0, 2-16:1, 3-16:1), lipid particle (r_3265), EC 3.1.1.-, 3.1.1.3
   triglyceride (1-16:0, 2-16:1, 3-16:1) + H2O → H+ + palmitoleate + diglyceride (1-16:0, 2-16:1)  (lipid particle)
   Genes: LDH1 [A0A0L8RLX5_SACEU] or TGL4 [Saccharomyces_eubayanus@Seq_261] or TGL3 [A0A0L8RDZ1_SACEU] or TGL5 [YOR081C]

392. diacylglycerol acyltransferase (1-16:0, 2-16:1, 3-18:0), lipid particle (r_2416), EC 2.3.1.20, 2.3.1.22
   stearoyl-CoA + diglyceride (1-16:0, 2-16:1) → CoA + triglyceride (1-16:0, 2-16:1, 3-18:0)  (lipid particle)
   Genes: DGA1 [A0A0L8RBC1_SACEU]

393. TAG lipase (1-16:0, 2-16:1, 3-18:0), lipid particle (r_3266), EC 3.1.1.-, 3.1.1.3
   triglyceride (1-16:0, 2-16:1, 3-18:0) + H2O → H+ + stearate + diglyceride (1-16:0, 2-16:1)  (lipid particle)
   Genes: LDH1 [A0A0L8RLX5_SACEU] or TGL4 [Saccharomyces_eubayanus@Seq_261] or TGL3 [A0A0L8RDZ1_SACEU] or TGL5 [YOR081C]

394. diacylglycerol acyltransferase (1-16:0, 2-16:1, 3-18:1), lipid particle (r_2424), EC 2.3.1.20, 2.3.1.22
   oleoyl-CoA + diglyceride (1-16:0, 2-16:1) → CoA + triglyceride (1-16:0, 2-16:1, 3-18:1)  (lipid particle)
   Genes: DGA1 [A0A0L8RBC1_SACEU]

395. TAG lipase (1-16:0, 2-16:1, 3-18:1), lipid particle (r_3267), EC 3.1.1.-, 3.1.1.3
   triglyceride (1-16:0, 2-16:1, 3-18:1) + H2O → H+ + oleate + diglyceride (1-16:0, 2-16:1)  (lipid particle)
   Genes: LDH1 [A0A0L8RLX5_SACEU] or TGL4 [Saccharomyces_eubayanus@Seq_261] or TGL3 [A0A0L8RDZ1_SACEU] or TGL5 [YOR081C]

396. DAG lipase (1-16:0, 2-16:1), lipid particle (r_3296), EC 3.1.1.3
   diglyceride (1-16:0, 2-16:1) + H2O → H+ + palmitoleate + 1-monoglyceride (16:0)  (lipid particle)
   Genes: TGL3 [A0A0L8RDZ1_SACEU]

397. MAG lipase (1-16:0), lipid particle (r_3308), EC 3.1.1.23
   H2O + 1-monoglyceride (16:0) → H+ + palmitate + glycerol  (lipid particle)
   Genes: YJU3 [A0A0L8RGB1_SACEU]

398. diacylglycerol acyltransferase (1-16:0, 2-18:1, 3-16:0), lipid particle (r_2401), EC 2.3.1.20, 2.3.1.22
   palmitoyl-CoA + diglyceride (1-16:0, 2-18:1) → CoA + triglyceride (1-16:0, 2-18:1, 3-16:0)  (lipid particle)
   Genes: DGA1 [A0A0L8RBC1_SACEU]

399. TAG lipase (1-16:0, 2-18:1, 3-16:0), lipid particle (r_3280), EC 3.1.1.-, 3.1.1.3
   triglyceride (1-16:0, 2-18:1, 3-16:0) + H2O → H+ + palmitate + diglyceride (1-16:0, 2-18:1)  (lipid particle)
   Genes: LDH1 [A0A0L8RLX5_SACEU] or TGL4 [Saccharomyces_eubayanus@Seq_261] or TGL3 [A0A0L8RDZ1_SACEU] or TGL5 [YOR081C]

400. diacylglycerol acyltransferase (1-16:0, 2-18:1, 3-16:1), lipid particle (r_2409), EC 2.3.1.20, 2.3.1.22
   palmitoleoyl-CoA(4-) + diglyceride (1-16:0, 2-18:1) → CoA + triglyceride (1-16:0, 2-18:1, 3-16:1)  (lipid particle)
   Genes: DGA1 [A0A0L8RBC1_SACEU]

401. TAG lipase (1-16:0, 2-18:1, 3-16:1), lipid particle (r_3281), EC 3.1.1.-, 3.1.1.3
   triglyceride (1-16:0, 2-18:1, 3-16:1) + H2O → H+ + palmitoleate + diglyceride (1-16:0, 2-18:1)  (lipid particle)
   Genes: LDH1 [A0A0L8RLX5_SACEU] or TGL4 [Saccharomyces_eubayanus@Seq_261] or TGL3 [A0A0L8RDZ1_SACEU] or TGL5 [YOR081C]

402. diacylglycerol acyltransferase (1-16:0, 2-18:1, 3-18:0), lipid particle (r_2417), EC 2.3.1.20, 2.3.1.22
   stearoyl-CoA + diglyceride (1-16:0, 2-18:1) → CoA + triglyceride (1-16:0, 2-18:1, 3-18:0)  (lipid particle)
   Genes: DGA1 [A0A0L8RBC1_SACEU]

403. TAG lipase (1-16:0, 2-18:1, 3-18:0), lipid particle (r_3282), EC 3.1.1.-, 3.1.1.3
   triglyceride (1-16:0, 2-18:1, 3-18:0) + H2O → H+ + stearate + diglyceride (1-16:0, 2-18:1)  (lipid particle)
   Genes: LDH1 [A0A0L8RLX5_SACEU] or TGL4 [Saccharomyces_eubayanus@Seq_261] or TGL3 [A0A0L8RDZ1_SACEU] or TGL5 [YOR081C]

404. diacylglycerol acyltransferase (1-16:0, 2-18:1, 3-18:1), lipid particle (r_2425), EC 2.3.1.20, 2.3.1.22
   oleoyl-CoA + diglyceride (1-16:0, 2-18:1) → CoA + triglyceride (1-16:0, 2-18:1, 3-18:1)  (lipid particle)
   Genes: DGA1 [A0A0L8RBC1_SACEU]

405. TAG lipase (1-16:0, 2-18:1, 3-18:1), lipid particle (r_3283), EC 3.1.1.-, 3.1.1.3
   triglyceride (1-16:0, 2-18:1, 3-18:1) + H2O → H+ + oleate + diglyceride (1-16:0, 2-18:1)  (lipid particle)
   Genes: LDH1 [A0A0L8RLX5_SACEU] or TGL4 [Saccharomyces_eubayanus@Seq_261] or TGL3 [A0A0L8RDZ1_SACEU] or TGL5 [YOR081C]

406. DAG lipase (1-16:0, 2-18:1), lipid particle (r_3300), EC 3.1.1.3
   diglyceride (1-16:0, 2-18:1) + H2O → H+ + oleate + 1-monoglyceride (16:0)  (lipid particle)
   Genes: TGL3 [A0A0L8RDZ1_SACEU]

407. diacylglycerol acyltransferase (1-16:1, 2-16:1, 3-16:0), lipid particle (r_2402), EC 2.3.1.20, 2.3.1.22
   palmitoyl-CoA + diglyceride (1-16:1, 2-16:1) → CoA + triglyceride (1-16:1, 2-16:1, 3-16:0)  (lipid particle)
   Genes: DGA1 [A0A0L8RBC1_SACEU]

408. TAG lipase (1-16:1, 2-16:1, 3-16:0), lipid particle (r_3268), EC 3.1.1.-, 3.1.1.3
   triglyceride (1-16:1, 2-16:1, 3-16:0) + H2O → H+ + palmitate + diglyceride (1-16:1, 2-16:1)  (lipid particle)
   Genes: LDH1 [A0A0L8RLX5_SACEU] or TGL4 [Saccharomyces_eubayanus@Seq_261] or TGL3 [A0A0L8RDZ1_SACEU] or TGL5 [YOR081C]

409. diacylglycerol acyltransferase (1-16:1, 2-16:1, 3-16:1), lipid particle (r_2410), EC 2.3.1.20, 2.3.1.22
   palmitoleoyl-CoA(4-) + diglyceride (1-16:1, 2-16:1) → CoA + triglyceride (1-16:1, 2-16:1, 3-16:1)  (lipid particle)
   Genes: DGA1 [A0A0L8RBC1_SACEU]

410. TAG lipase (1-16:1, 2-16:1, 3-16:1), lipid particle (r_3269), EC 3.1.1.-, 3.1.1.3
   triglyceride (1-16:1, 2-16:1, 3-16:1) + H2O → H+ + palmitoleate + diglyceride (1-16:1, 2-16:1)  (lipid particle)
   Genes: LDH1 [A0A0L8RLX5_SACEU] or TGL4 [Saccharomyces_eubayanus@Seq_261] or TGL3 [A0A0L8RDZ1_SACEU] or TGL5 [YOR081C]

411. diacylglycerol acyltransferase (1-16:1, 2-16:1, 3-18:0), lipid particle (r_2418), EC 2.3.1.20, 2.3.1.22
   stearoyl-CoA + diglyceride (1-16:1, 2-16:1) → CoA + triglyceride (1-16:1, 2-16:1, 3-18:0)  (lipid particle)
   Genes: DGA1 [A0A0L8RBC1_SACEU]

412. TAG lipase (1-16:1, 2-16:1, 3-18:0), lipid particle (r_3270), EC 3.1.1.-, 3.1.1.3
   triglyceride (1-16:1, 2-16:1, 3-18:0) + H2O → H+ + stearate + diglyceride (1-16:1, 2-16:1)  (lipid particle)
   Genes: LDH1 [A0A0L8RLX5_SACEU] or TGL4 [Saccharomyces_eubayanus@Seq_261] or TGL3 [A0A0L8RDZ1_SACEU] or TGL5 [YOR081C]

413. diacylglycerol acyltransferase (1-16:1, 2-16:1, 3-18:1), lipid particle (r_2426), EC 2.3.1.20, 2.3.1.22
   oleoyl-CoA + diglyceride (1-16:1, 2-16:1) → CoA + triglyceride (1-16:1, 2-16:1, 3-18:1)  (lipid particle)
   Genes: DGA1 [A0A0L8RBC1_SACEU]

414. TAG lipase (1-16:1, 2-16:1, 3-18:1), lipid particle (r_3271), EC 3.1.1.-, 3.1.1.3
   triglyceride (1-16:1, 2-16:1, 3-18:1) + H2O → H+ + oleate + diglyceride (1-16:1, 2-16:1)  (lipid particle)
   Genes: LDH1 [A0A0L8RLX5_SACEU] or TGL4 [Saccharomyces_eubayanus@Seq_261] or TGL3 [A0A0L8RDZ1_SACEU] or TGL5 [YOR081C]

415. DAG lipase (1-16:1, 2-16:1), lipid particle (r_3297), EC 3.1.1.3
   diglyceride (1-16:1, 2-16:1) + H2O → H+ + palmitoleate + 1-monoglyceride (16:1)  (lipid particle)
   Genes: ATG15 [A0A0L8RMN3_SACEU] or TGL3 [A0A0L8RDZ1_SACEU]

416. MAG lipase (1-16:1), lipid particle (r_3309), EC 3.1.1.23
   H2O + 1-monoglyceride (16:1) → H+ + palmitoleate + glycerol  (lipid particle)
   Genes: YJU3 [A0A0L8RGB1_SACEU]

417. diacylglycerol acyltransferase (1-16:1, 2-18:1, 3-16:0), lipid particle (r_2403), EC 2.3.1.20, 2.3.1.22
   palmitoyl-CoA + diglyceride (1-16:1, 2-18:1) → CoA + triglyceride (1-16:1, 2-18:1, 3-16:0)  (lipid particle)
   Genes: DGA1 [A0A0L8RBC1_SACEU]

418. TAG lipase (1-16:1, 2-18:1, 3-16:0), lipid particle (r_3284), EC 3.1.1.-, 3.1.1.3
   triglyceride (1-16:1, 2-18:1, 3-16:0) + H2O → H+ + palmitate + diglyceride (1-16:1, 2-18:1)  (lipid particle)
   Genes: LDH1 [A0A0L8RLX5_SACEU] or TGL4 [Saccharomyces_eubayanus@Seq_261] or TGL3 [A0A0L8RDZ1_SACEU] or TGL5 [YOR081C]

419. diacylglycerol acyltransferase (1-16:1, 2-18:1, 3-16:1), lipid particle (r_2411), EC 2.3.1.20, 2.3.1.22
   palmitoleoyl-CoA(4-) + diglyceride (1-16:1, 2-18:1) → CoA + triglyceride (1-16:1, 2-18:1, 3-16:1)  (lipid particle)
   Genes: DGA1 [A0A0L8RBC1_SACEU]

420. TAG lipase (1-16:1, 2-18:1, 3-16:1), lipid particle (r_3285), EC 3.1.1.-, 3.1.1.3
   triglyceride (1-16:1, 2-18:1, 3-16:1) + H2O → H+ + palmitoleate + diglyceride (1-16:1, 2-18:1)  (lipid particle)
   Genes: LDH1 [A0A0L8RLX5_SACEU] or TGL4 [Saccharomyces_eubayanus@Seq_261] or TGL3 [A0A0L8RDZ1_SACEU] or TGL5 [YOR081C]

421. diacylglycerol acyltransferase (1-16:1, 2-18:1, 3-18:0), lipid particle (r_2419), EC 2.3.1.20, 2.3.1.22
   stearoyl-CoA + diglyceride (1-16:1, 2-18:1) → CoA + triglyceride (1-16:1, 2-18:1, 3-18:0)  (lipid particle)
   Genes: DGA1 [A0A0L8RBC1_SACEU]

422. TAG lipase (1-16:1, 2-18:1, 3-18:0), lipid particle (r_3286), EC 3.1.1.-, 3.1.1.3
   triglyceride (1-16:1, 2-18:1, 3-18:0) + H2O → H+ + stearate + diglyceride (1-16:1, 2-18:1)  (lipid particle)
   Genes: LDH1 [A0A0L8RLX5_SACEU] or TGL4 [Saccharomyces_eubayanus@Seq_261] or TGL3 [A0A0L8RDZ1_SACEU] or TGL5 [YOR081C]

423. diacylglycerol acyltransferase (1-16:1, 2-18:1, 3-18:1), lipid particle (r_2427), EC 2.3.1.20, 2.3.1.22
   oleoyl-CoA + diglyceride (1-16:1, 2-18:1) → CoA + triglyceride (1-16:1, 2-18:1, 3-18:1)  (lipid particle)
   Genes: DGA1 [A0A0L8RBC1_SACEU]

424. TAG lipase (1-16:1, 2-18:1, 3-18:1), lipid particle (r_3287), EC 3.1.1.-, 3.1.1.3
   triglyceride (1-16:1, 2-18:1, 3-18:1) + H2O → H+ + oleate + diglyceride (1-16:1, 2-18:1)  (lipid particle)
   Genes: LDH1 [A0A0L8RLX5_SACEU] or TGL4 [Saccharomyces_eubayanus@Seq_261] or TGL3 [A0A0L8RDZ1_SACEU] or TGL5 [YOR081C]

425. DAG lipase (1-16:1, 2-18:1), lipid particle (r_3301), EC 3.1.1.3
   diglyceride (1-16:1, 2-18:1) + H2O → H+ + oleate + 1-monoglyceride (16:1)  (lipid particle)
   Genes: TGL3 [A0A0L8RDZ1_SACEU]

426. diacylglycerol acyltransferase (1-18:0, 2-16:1, 3-16:0), lipid particle (r_2404), EC 2.3.1.20, 2.3.1.22
   palmitoyl-CoA + diglyceride (1-18:0, 2-16:1) → CoA + triglyceride (1-18:0, 2-16:1, 3-16:0)  (lipid particle)
   Genes: DGA1 [A0A0L8RBC1_SACEU]

427. TAG lipase (1-18:0, 2-16:1, 3-16:0), lipid particle (r_3272), EC 3.1.1.-, 3.1.1.3
   triglyceride (1-18:0, 2-16:1, 3-16:0) + H2O → H+ + palmitate + diglyceride (1-18:0, 2-16:1)  (lipid particle)
   Genes: LDH1 [A0A0L8RLX5_SACEU] or TGL4 [Saccharomyces_eubayanus@Seq_261] or TGL3 [A0A0L8RDZ1_SACEU] or TGL5 [YOR081C]

428. diacylglycerol acyltransferase (1-18:0, 2-16:1, 3-16:1), lipid particle (r_2412), EC 2.3.1.20, 2.3.1.22
   palmitoleoyl-CoA(4-) + diglyceride (1-18:0, 2-16:1) → CoA + triglyceride (1-18:0, 2-16:1, 3-16:1)  (lipid particle)
   Genes: DGA1 [A0A0L8RBC1_SACEU]

429. TAG lipase (1-18:0, 2-16:1, 3-16:1), lipid particle (r_3273), EC 3.1.1.-, 3.1.1.3
   triglyceride (1-18:0, 2-16:1, 3-16:1) + H2O → H+ + palmitoleate + diglyceride (1-18:0, 2-16:1)  (lipid particle)
   Genes: LDH1 [A0A0L8RLX5_SACEU] or TGL4 [Saccharomyces_eubayanus@Seq_261] or TGL3 [A0A0L8RDZ1_SACEU] or TGL5 [YOR081C]

430. diacylglycerol acyltransferase (1-18:0, 2-16:1, 3-18:0), lipid particle (r_2420), EC 2.3.1.20, 2.3.1.22
   stearoyl-CoA + diglyceride (1-18:0, 2-16:1) → CoA + triglyceride (1-18:0, 2-16:1, 3-18:0)  (lipid particle)
   Genes: DGA1 [A0A0L8RBC1_SACEU]

431. TAG lipase (1-18:0, 2-16:1, 3-18:0), lipid particle (r_3274), EC 3.1.1.-, 3.1.1.3
   triglyceride (1-18:0, 2-16:1, 3-18:0) + H2O → H+ + stearate + diglyceride (1-18:0, 2-16:1)  (lipid particle)
   Genes: LDH1 [A0A0L8RLX5_SACEU] or TGL4 [Saccharomyces_eubayanus@Seq_261] or TGL3 [A0A0L8RDZ1_SACEU] or TGL5 [YOR081C]

432. diacylglycerol acyltransferase (1-18:0, 2-16:1, 3-18:1), lipid particle (r_2428), EC 2.3.1.20, 2.3.1.22
   oleoyl-CoA + diglyceride (1-18:0, 2-16:1) → CoA + triglyceride (1-18:0, 2-16:1, 3-18:1)  (lipid particle)
   Genes: DGA1 [A0A0L8RBC1_SACEU]

433. TAG lipase (1-18:0, 2-16:1, 3-18:1), lipid particle (r_3275), EC 3.1.1.-, 3.1.1.3
   triglyceride (1-18:0, 2-16:1, 3-18:1) + H2O → H+ + oleate + diglyceride (1-18:0, 2-16:1)  (lipid particle)
   Genes: LDH1 [A0A0L8RLX5_SACEU] or TGL4 [Saccharomyces_eubayanus@Seq_261] or TGL3 [A0A0L8RDZ1_SACEU] or TGL5 [YOR081C]

434. DAG lipase (1-18:0, 2-16:1), lipid particle (r_3298), EC 3.1.1.3
   diglyceride (1-18:0, 2-16:1) + H2O → H+ + palmitoleate + 1-monoglyceride (18:0)  (lipid particle)
   Genes: TGL3 [A0A0L8RDZ1_SACEU]

435. MAG lipase (1-18:0), lipid particle (r_3310), EC 3.1.1.23
   H2O + 1-monoglyceride (18:0) → H+ + stearate + glycerol  (lipid particle)
   Genes: YJU3 [A0A0L8RGB1_SACEU]

436. diacylglycerol acyltransferase (1-18:0, 2-18:1, 3-16:0), lipid particle (r_2405), EC 2.3.1.20, 2.3.1.22
   palmitoyl-CoA + diglyceride (1-18:0, 2-18:1) → CoA + triglyceride (1-18:0, 2-18:1, 3-16:0)  (lipid particle)
   Genes: DGA1 [A0A0L8RBC1_SACEU]

437. TAG lipase (1-18:0, 2-18:1, 3-16:0), lipid particle (r_3288), EC 3.1.1.-, 3.1.1.3
   triglyceride (1-18:0, 2-18:1, 3-16:0) + H2O → H+ + palmitate + diglyceride (1-18:0, 2-18:1)  (lipid particle)
   Genes: LDH1 [A0A0L8RLX5_SACEU] or TGL4 [Saccharomyces_eubayanus@Seq_261] or TGL3 [A0A0L8RDZ1_SACEU] or TGL5 [YOR081C]

438. diacylglycerol acyltransferase (1-18:0, 2-18:1, 3-16:1), lipid particle (r_2413), EC 2.3.1.20, 2.3.1.22
   palmitoleoyl-CoA(4-) + diglyceride (1-18:0, 2-18:1) → CoA + triglyceride (1-18:0, 2-18:1, 3-16:1)  (lipid particle)
   Genes: DGA1 [A0A0L8RBC1_SACEU]

439. TAG lipase (1-18:0, 2-18:1, 3-16:1), lipid particle (r_3289), EC 3.1.1.-, 3.1.1.3
   triglyceride (1-18:0, 2-18:1, 3-16:1) + H2O → H+ + palmitoleate + diglyceride (1-18:0, 2-18:1)  (lipid particle)
   Genes: LDH1 [A0A0L8RLX5_SACEU] or TGL4 [Saccharomyces_eubayanus@Seq_261] or TGL3 [A0A0L8RDZ1_SACEU] or TGL5 [YOR081C]

440. diacylglycerol acyltransferase (1-18:0, 2-18:1, 3-18:0), lipid particle (r_2421), EC 2.3.1.20, 2.3.1.22
   stearoyl-CoA + diglyceride (1-18:0, 2-18:1) → CoA + triglyceride (1-18:0, 2-18:1, 3-18:0)  (lipid particle)
   Genes: DGA1 [A0A0L8RBC1_SACEU]

441. TAG lipase (1-18:0, 2-18:1, 3-18:0), lipid particle (r_3290), EC 3.1.1.-, 3.1.1.3
   triglyceride (1-18:0, 2-18:1, 3-18:0) + H2O → H+ + stearate + diglyceride (1-18:0, 2-18:1)  (lipid particle)
   Genes: LDH1 [A0A0L8RLX5_SACEU] or TGL4 [Saccharomyces_eubayanus@Seq_261] or TGL3 [A0A0L8RDZ1_SACEU] or TGL5 [YOR081C]

442. diacylglycerol acyltransferase (1-18:0, 2-18:1, 3-18:1), lipid particle (r_2429), EC 2.3.1.20, 2.3.1.22
   oleoyl-CoA + diglyceride (1-18:0, 2-18:1) → CoA + triglyceride (1-18:0, 2-18:1, 3-18:1)  (lipid particle)
   Genes: DGA1 [A0A0L8RBC1_SACEU]

443. TAG lipase (1-18:0, 2-18:1, 3-18:1), lipid particle (r_3291), EC 3.1.1.-, 3.1.1.3
   triglyceride (1-18:0, 2-18:1, 3-18:1) + H2O → H+ + oleate + diglyceride (1-18:0, 2-18:1)  (lipid particle)
   Genes: LDH1 [A0A0L8RLX5_SACEU] or TGL4 [Saccharomyces_eubayanus@Seq_261] or TGL3 [A0A0L8RDZ1_SACEU] or TGL5 [YOR081C]

444. DAG lipase (1-18:0, 2-18:1), lipid particle (r_3302), EC 3.1.1.3
   diglyceride (1-18:0, 2-18:1) + H2O → H+ + oleate + 1-monoglyceride (18:0)  (lipid particle)
   Genes: TGL3 [A0A0L8RDZ1_SACEU]

445. diacylglycerol acyltransferase (1-18:1, 2-16:1, 3-16:0), lipid particle (r_2406), EC 2.3.1.20, 2.3.1.22
   palmitoyl-CoA + diglyceride (1-18:1, 2-16:1) → CoA + triglyceride (1-18:1, 2-16:1, 3-16:0)  (lipid particle)
   Genes: DGA1 [A0A0L8RBC1_SACEU]

446. TAG lipase (1-18:1, 2-16:1, 3-16:0), lipid particle (r_3276), EC 3.1.1.-, 3.1.1.3
   triglyceride (1-18:1, 2-16:1, 3-16:0) + H2O → H+ + palmitate + diglyceride (1-18:1, 2-16:1)  (lipid particle)
   Genes: LDH1 [A0A0L8RLX5_SACEU] or TGL4 [Saccharomyces_eubayanus@Seq_261] or TGL3 [A0A0L8RDZ1_SACEU] or TGL5 [YOR081C]

447. diacylglycerol acyltransferase (1-18:1, 2-16:1, 3-16:1), lipid particle (r_2414), EC 2.3.1.20, 2.3.1.22
   palmitoleoyl-CoA(4-) + diglyceride (1-18:1, 2-16:1) → CoA + triglyceride (1-18:1, 2-16:1, 3-16:1)  (lipid particle)
   Genes: DGA1 [A0A0L8RBC1_SACEU]

448. TAG lipase (1-18:1, 2-16:1, 3-16:1), lipid particle (r_3277), EC 3.1.1.-, 3.1.1.3
   triglyceride (1-18:1, 2-16:1, 3-16:1) + H2O → H+ + palmitoleate + diglyceride (1-18:1, 2-16:1)  (lipid particle)
   Genes: LDH1 [A0A0L8RLX5_SACEU] or TGL4 [Saccharomyces_eubayanus@Seq_261] or TGL3 [A0A0L8RDZ1_SACEU] or TGL5 [YOR081C]

449. diacylglycerol acyltransferase (1-18:1, 2-16:1, 3-18:0), lipid particle (r_2422), EC 2.3.1.20, 2.3.1.22
   stearoyl-CoA + diglyceride (1-18:1, 2-16:1) → CoA + triglyceride (1-18:1, 2-16:1, 3-18:0)  (lipid particle)
   Genes: DGA1 [A0A0L8RBC1_SACEU]

450. TAG lipase (1-18:1, 2-16:1, 3-18:0), lipid particle (r_3278), EC 3.1.1.-, 3.1.1.3
   triglyceride (1-18:1, 2-16:1, 3-18:0) + H2O → H+ + stearate + diglyceride (1-18:1, 2-16:1)  (lipid particle)
   Genes: LDH1 [A0A0L8RLX5_SACEU] or TGL4 [Saccharomyces_eubayanus@Seq_261] or TGL3 [A0A0L8RDZ1_SACEU] or TGL5 [YOR081C]

451. diacylglycerol acyltransferase (1-18:1, 2-16:1, 3-18:1), lipid particle (r_2430), EC 2.3.1.20, 2.3.1.22
   oleoyl-CoA + diglyceride (1-18:1, 2-16:1) → CoA + triglyceride (1-18:1, 2-16:1, 3-18:1)  (lipid particle)
   Genes: DGA1 [A0A0L8RBC1_SACEU]

452. TAG lipase (1-18:1, 2-16:1, 3-18:1), lipid particle (r_3279), EC 3.1.1.-, 3.1.1.3
   triglyceride (1-18:1, 2-16:1, 3-18:1) + H2O → H+ + oleate + diglyceride (1-18:1, 2-16:1)  (lipid particle)
   Genes: LDH1 [A0A0L8RLX5_SACEU] or TGL4 [Saccharomyces_eubayanus@Seq_261] or TGL3 [A0A0L8RDZ1_SACEU] or TGL5 [YOR081C]

453. DAG lipase (1-18:1, 2-16:1), lipid particle (r_3299), EC 3.1.1.3
   diglyceride (1-18:1, 2-16:1) + H2O → H+ + palmitoleate + 1-monoglyceride (18:1)  (lipid particle)
   Genes: TGL3 [A0A0L8RDZ1_SACEU]

454. MAG lipase (1-18:1), lipid particle (r_3311), EC 3.1.1.23
   H2O + 1-monoglyceride (18:1) → H+ + oleate + glycerol  (lipid particle)
   Genes: YJU3 [A0A0L8RGB1_SACEU]

455. diacylglycerol acyltransferase (1-18:1, 2-18:1, 3-16:0), lipid particle (r_2407), EC 2.3.1.20, 2.3.1.22
   palmitoyl-CoA + diglyceride (1-18:1, 2-18:1) → CoA + triglyceride (1-18:1, 2-18:1, 3-16:0)  (lipid particle)
   Genes: DGA1 [A0A0L8RBC1_SACEU]

456. TAG lipase (1-18:1, 2-18:1, 3-16:0), lipid particle (r_3292), EC 3.1.1.-, 3.1.1.3
   triglyceride (1-18:1, 2-18:1, 3-16:0) + H2O → H+ + palmitate + diglyceride (1-18:1, 2-18:1)  (lipid particle)
   Genes: LDH1 [A0A0L8RLX5_SACEU] or TGL4 [Saccharomyces_eubayanus@Seq_261] or TGL3 [A0A0L8RDZ1_SACEU] or TGL5 [YOR081C]

457. diacylglycerol acyltransferase (1-18:1, 2-18:1, 3-16:1), lipid particle (r_2415), EC 2.3.1.20, 2.3.1.22
   palmitoleoyl-CoA(4-) + diglyceride (1-18:1, 2-18:1) → CoA + triglyceride (1-18:1, 2-18:1, 3-16:1)  (lipid particle)
   Genes: DGA1 [A0A0L8RBC1_SACEU]

458. TAG lipase (1-18:1, 2-18:1, 3-16:1), lipid particle (r_3293), EC 3.1.1.-, 3.1.1.3
   triglyceride (1-18:1, 2-18:1, 3-16:1) + H2O → H+ + palmitoleate + diglyceride (1-18:1, 2-18:1)  (lipid particle)
   Genes: LDH1 [A0A0L8RLX5_SACEU] or TGL4 [Saccharomyces_eubayanus@Seq_261] or TGL3 [A0A0L8RDZ1_SACEU] or TGL5 [YOR081C]

459. diacylglycerol acyltransferase (1-18:1, 2-18:1, 3-18:0), lipid particle (r_2423), EC 2.3.1.20, 2.3.1.22
   stearoyl-CoA + diglyceride (1-18:1, 2-18:1) → CoA + triglyceride (1-18:1, 2-18:1, 3-18:0)  (lipid particle)
   Genes: DGA1 [A0A0L8RBC1_SACEU]

460. TAG lipase (1-18:1, 2-18:1, 3-18:0), lipid particle (r_3294), EC 3.1.1.-, 3.1.1.3
   triglyceride (1-18:1, 2-18:1, 3-18:0) + H2O → H+ + stearate + diglyceride (1-18:1, 2-18:1)  (lipid particle)
   Genes: LDH1 [A0A0L8RLX5_SACEU] or TGL4 [Saccharomyces_eubayanus@Seq_261] or TGL3 [A0A0L8RDZ1_SACEU] or TGL5 [YOR081C]

461. diacylglycerol acyltransferase (1-18:1, 2-18:1, 3-18:1), lipid particle (r_2431), EC 2.3.1.20, 2.3.1.22
   oleoyl-CoA + diglyceride (1-18:1, 2-18:1) → CoA + triglyceride (1-18:1, 2-18:1, 3-18:1)  (lipid particle)
   Genes: DGA1 [A0A0L8RBC1_SACEU]

462. TAG lipase (1-18:1, 2-18:1, 3-18:1), lipid particle (r_3295), EC 3.1.1.-, 3.1.1.3
   triglyceride (1-18:1, 2-18:1, 3-18:1) + H2O → H+ + oleate + diglyceride (1-18:1, 2-18:1)  (lipid particle)
   Genes: LDH1 [A0A0L8RLX5_SACEU] or TGL4 [Saccharomyces_eubayanus@Seq_261] or TGL3 [A0A0L8RDZ1_SACEU] or TGL5 [YOR081C]

463. DAG lipase (1-18:1, 2-18:1), lipid particle (r_3303), EC 3.1.1.3
   diglyceride (1-18:1, 2-18:1) + H2O → H+ + oleate + 1-monoglyceride (18:1)  (lipid particle)
   Genes: TGL3 [A0A0L8RDZ1_SACEU]